Hopanoid biosynthesis in Tunturiibacter empetritectus

Class: Secondary metabolite biosynthesis. Proteins placed by automatic annotation (unreviewed entries).

Other members. Genes: HDF08_001654 (A0A852VDL9)
